Organism: Utricularia gibba
Source: MapMan bin assignment (PLAZA 5.0)

Genes assigned to this bin (1):
- unitig_8.g2962

MapMan bin: Cellular respiration > oxidative phosphorylation > NADH dehydrogenase complex > non-core modules > beta subcomplex > component NDUFB3
Identifier: 2.4.1.4.2.3
Parent bin: Cellular respiration > oxidative phosphorylation > NADH dehydrogenase complex > non-core modules > beta subcomplex
